KDO(2)-lipid A biosynthesis in Paracoccus haeundaensis

Class: Glycolipid biosynthesis. Proteins placed by automatic annotation (unreviewed entries).

Other members. Genes: acpP (FHD67_08925, A0A5C4R7A0)
